A KEGG organism pathway
Organism: Mammaliicoccus sciuri (Prokaryotes > Bacteria > Bacilli > Mammaliicoccus)
Derived from the reference map by orthology, which does not show that the pathway is active here.

[Genes]
* CEP64_09685: undecaprenyl/decaprenyl-phosphate alpha-N-acetylglucosaminyl 1-phosphate transferase [K02851; EC 2.7.8.33, 2.7.8.35]
* pgaC (CEP64_13535): poly-beta-1,6 N-acetyl-D-glucosamine synthase [K11936; EC 2.4.1.-]
* pgaC (CEP64_14045): poly-beta-1,6 N-acetyl-D-glucosamine synthase [K11936; EC 2.4.1.-]
* icaD (CEP64_13540): intracellular adhesion protein D [K21461]
* icaD (CEP64_14050): intracellular adhesion protein D [K21461]
* cysE (CEP64_11640): serine O-acetyltransferase [K00640; EC 2.3.1.30]

The pathway described above: Exopolysaccharide biosynthesis - Mammaliicoccus sciuri
KEGG pathway sscu00543
Class: Metabolism > Glycan biosynthesis and metabolism
